Organism: Lotus japonicus
Source: MapMan bin assignment (PLAZA 5.0)

Genes assigned to this bin (2):
- Lj3g0005153
- Lj3g0010775

MapMan bin: Phytohormone action > jasmonic acid > conjugation and degradation > jasmonoyl-amino acid carboxylase
Identifier: 11.7.3.3
Parent bin: Phytohormone action > jasmonic acid > conjugation and degradation
